Neuroactive ligand signaling - Verticillium alfalfae
KEGG pathway val04082
Organism: Verticillium alfalfae (Eukaryotes > Fungi > Ascomycetes > Sordariomycetes)
Derived from the reference map by orthology, which does not show that the pathway is active here.
Class: Environmental Information Processing > Signaling molecules and interaction

[Interactions and regulation (reference wiring, genes placed by orthology)]
- 4-Aminobutanoate is linked to VDBG_01504 [SLC6A1]/VDBG_06350 [SLC6A1] (relation type not given).
- 4-Aminobutanoate is linked to VDBG_08647 [SLC32A] (relation type not given).
- Glycine is linked to VDBG_08647 [SLC32A] (relation type not given).

[Genes]
- VDBG_03477: calcium-independent protein kinase C [K02677; EC 2.7.11.13]
- VDBG_02174: protein kinase DC2 [K04345; EC 2.7.11.11]
- VDBG_08817: cAMP-dependent protein kinase [K04345; EC 2.7.11.11]
- VDBG_04398: guanine nucleotide-binding protein alpha-3 subunit [K04630]
- VDBG_07823: guanine nucleotide-binding protein subunit beta [K04536]
- VDBG_01504: creatine transporter [K05034]
- VDBG_06350: creatine transporter [K05034]
- VDBG_08647: vacuolar amino acid transporter 1 [K15015]
- VDBG_04782: acetylcholinesterase [K01049; EC 3.1.1.7]
- VDBG_04971: acetylcholinesterase [K01049; EC 3.1.1.7]
- VDBG_06076: triacylglycerol lipase FGL4 [K01049; EC 3.1.1.7]
- VDBG_08386: lipase [K01049; EC 3.1.1.7]
- VDBG_10209: para-nitrobenzyl esterase [K01049; EC 3.1.1.7]
